O-Antigen repeat unit biosynthesis - Cytobacillus oceanisediminis
KEGG pathway bon00542
Organism: Cytobacillus oceanisediminis (Prokaryotes > Bacteria > Bacilli > Cytobacillus)
Genes are placed on KEGG's reference pathway by orthology. The organism may not use every step.
Class: Metabolism > Glycan biosynthesis and metabolism

## Genes
A361_24895: undecaprenyl-phosphate alpha-N-acetylglucosaminyl 1-phosphate transferase [K02851; EC 2.7.8.33, 2.7.8.35]
A361_24980: undecaprenyl-phosphate alpha-N-acetylglucosaminyl 1-phosphate transferase [K02851; EC 2.7.8.33, 2.7.8.35]
